Guanine degradation in Cohnella thailandensis

Class: Purine metabolism. Proteins placed by automatic annotation (unreviewed entries).

Sub-pathway: xanthine from guanine
Step 1 of 1: guanine deaminase (EC 3.5.4.3). Genes: guaD (H7B67_12715, A0A841SXQ4)
  guanine + H2O + H(+) = xanthine + NH4(+) [RHEA:14665]
